Penicillin and cephalosporin biosynthesis - Stenotrophomonas maltophilia K279a
KEGG pathway sml00311
Organism: Stenotrophomonas maltophilia K279a (Prokaryotes > Bacteria > other Gammaproteobacteria > Stenotrophomonas)
The steps and any description are KEGG's general ones. This genome's genes are matched to them by orthology.
Class: Metabolism > Biosynthesis of other secondary metabolites

Penicillins (Penams) and cephalosporins (cephems) are beta-lactam antibiotics containing 6-aminopenicillanate (6-APA) and 7-aminocephalosporanate (7-ACA) nuclei, respectively. 6-APA and 7-ACA are key intermediates for a variety of semisynthetic penicillin and cephalosporin derivatives. Penicillins are produced only by fungi, while cephalosporins (including cephamycins) are produced by fungi and bacteria. Both antibiotics are synthesized from L-2-aminoadipate, L-cysteine and L-valine through a common pathway. It starts with the condensation of these three amino acids by the non-ribosomal peptide synthetase to form the tripeptide delta-(L-2-aminoadipyl)-L-cysteinyl-D-valine (ACV). The linear ACV tripeptide is then converted to bicyclic isopenicillin N by isopenicillin N synthase, in which the beta-lactam ring is formed. Isopenicillin N is the branch point of penicillin and cephalosporin pathways.

Reactions
  Penicillin => 6-Aminopenicillanate. Penicillin + H2O <=> Carboxylate + 6-Aminopenicillanate (R02170, EC 3.5.1.11). Catalysed by penicillin G amidase: Smlt1522.
  Penicillin => Penicilloic acid. Penicillin + H2O <=> Penicilloic acid (R06363, EC 3.5.2.6). Catalysed by beta-lactamase class A: Smlt3722.

Compounds on the reference map, across all species
L-Cysteine; L-Valine; Penicillin; Cephalosporin C; L-2-Aminoadipate; 6-Aminopenicillanate; Deacetylcephalosporin C; (7R)-7-(5-Carboxy-5-oxopentanoyl)aminocephalosporinate; delta-(L-2-Aminoadipyl)-L-cysteinyl-D-valine; Isopenicillin N; Penicillin N; Deacetoxycephalosporin C; Cephamycin C; Penicilloic acid; O-Carbamoyl-deacetylcephalosporin C; 7a-Hydroxy-O-carbamoyl-deacetylcephalosporin C; 7-Aminocephalosporanic acid; (7R)-7-(4-Carboxybutanamido)cephalosporanate

Related pathways
  Lysine degradation
